Organism: Phytopseudomonas argentinensis. Proteins placed by automatic annotation (unreviewed entries).

Other members. Genes: SAMN05216602_1517 (A0A1I3I902)

Pathway: nitrate reduction (assimilation) (nitrogen metabolism) in Phytopseudomonas argentinensis.
